phaeogem Pelvetia canaliculata, a genome-scale metabolic model of Pelvetia canaliculata: subsystems with one or two reactions (part 8 of 15)

glycerol degradation II
1. ATP:glycerone phosphotransferase (GLYCERONE-KINASE-RXN)
   dihydroxyacetone + ATP → H+ + glycerone phosphate + ADP  (cytosol)
   Genes: (P_canaliculata_contig891_22776_1) or (P_canaliculata_contig11490_1903_1)

cylindrospermopsin biosynthesis
1. L-Arginine:glycine amidinotransferase (GLYCINE-AMIDINOTRANSFERASE-RXN)
   L-arginine + glycine → L-ornithine + guanidinoacetate  (cytosol)
   Genes: P_canaliculata_contig2269_11067_1

guadinomine B biosynthesis
1. L-Arginine:glycine amidinotransferase (GLYCINE-AMIDINOTRANSFERASE-RXN)
   L-arginine + glycine → L-ornithine + guanidinoacetate  (cytosol)
   Genes: P_canaliculata_contig2269_11067_1

creatine biosynthesis
1. L-Arginine:glycine amidinotransferase (GLYCINE-AMIDINOTRANSFERASE-RXN)
   L-arginine + glycine → L-ornithine + guanidinoacetate  (cytosol)
   Genes: P_canaliculata_contig2269_11067_1
2. S-Adenosyl-L-methionine:guanidinoacetate N-methyltransferase (GUANIDINOACETATE-N-METHYLTRANSFERASE-RXN)
   S-adenosyl-L-methionine + guanidinoacetate → H+ + S-adenosyl-L-homocysteine + creatine  (cytosol)
   Genes: P_canaliculata_contig33293_14298_1

D-xylose degradation IV
1. Glycolate:NAD+ oxidoreductase (GLYCOLATE-REDUCTASE-RXN)
   glycolate + NAD+ ⇌ H+ + NADH + glyoxylate  (cytosol)
   Genes: P_canaliculata_contig12441_3194_1
2. L-Malate glyoxylate-lyase (CoA-acetylating) (MALSYN-RXN)
   acetyl-CoA + H2O + glyoxylate → H+ + (S)-malate + CoA  (cytosol)
   Genes: P_canaliculata_contig40149_15823_1

L-arabinose degradation IV
1. Glycolate:NAD+ oxidoreductase (GLYCOLATE-REDUCTASE-RXN)
   glycolate + NAD+ ⇌ H+ + NADH + glyoxylate  (cytosol)
   Genes: P_canaliculata_contig12441_3194_1
2. L-Malate glyoxylate-lyase (CoA-acetylating) (MALSYN-RXN)
   acetyl-CoA + H2O + glyoxylate → H+ + (S)-malate + CoA  (cytosol)
   Genes: P_canaliculata_contig40149_15823_1

glycerophosphodiester degradation
1. GLYCPDIESTER-RXN
   a glycerophosphodiester + H2O → an alcohol + sn-glycerol 3-phosphate + H+  (cytosol)
   Genes: (P_canaliculata_contig35474_14811_1 and P_canaliculata_contig24440_11692_1) or (P_canaliculata_contig151100_6439_1) or (P_canaliculata_contig23208_11284_1 and P_canaliculata_contig14113_5299_1 and P_canaliculata_contig65752_19977_1) or (P_canaliculata_contig83605_22168_1) or (P_canaliculata_contig119614_2527_1) or (P_canaliculata_contig159655_7384_1) or (P_canaliculata_contig2069_10318_1) or (P_canaliculata_contig89371_22807_1)
2. DL-glycerol 3-phosphate oxidase (misleading) (RXN-15745)
   an electron-transfer quinone + sn-glycerol 3-phosphate → an electron-transfer quinol + glycerone phosphate  (cytosol)
   Genes: (P_canaliculata_contig466_17098_1) or (P_canaliculata_contig4203_16228_1) or (P_canaliculata_contig117258_2231_1 and P_canaliculata_contig97669_23868_1) or (P_canaliculata_contig1_34_1) or (P_canaliculata_contig4203_16228_1 and P_canaliculata_contig117258_2231_1 and P_canaliculata_contig97669_23868_1 and P_canaliculata_contig1_34_1) or (P_canaliculata_contig143468_5583_1)

glycine biosynthesis I
1. 5,10-Methylenetetrahydrofolate:glycine hydroxymethyltransferase (GLYOHMETRANS-RXN)
   L-serine + a tetrahydrofolate ⇌ glycine + a 5,10-methylenetetrahydrofolate + H2O  (cytosol)
   Genes: (P_canaliculata_contig2858_13083_1) or (P_canaliculata_contig6364_19736_1) or (P_canaliculata_contig37445_15269_1) or (P_canaliculata_contig1471_5947_1) or (P_canaliculata_contig3347_14366_1) or (P_canaliculata_contig9293_23291_1)

methylglyoxal degradation I
1. (R)-S-Lactoylglutathione methylglyoxal-lyase (isomerizing) (GLYOXI-RXN)
   (R)-S-lactoylglutathione ⇌ methylglyoxal + glutathione  (cytosol)
   Genes: (P_canaliculata_contig14873_6156_1) or (P_canaliculata_contig4429_16663_1) or (P_canaliculata_contig29689_13398_1 and P_canaliculata_contig39135_15590_1) or (P_canaliculata_contig15858_7273_1) or (P_canaliculata_contig2108_10480_1) or (P_canaliculata_contig47815_17346_1) or (P_canaliculata_contig83_22081_1) or (P_canaliculata_contig58891_19058_1 and P_canaliculata_contig133381_4307_1) or (P_canaliculata_contig28071_12934_1) or (P_canaliculata_contig2108_10480_1 and P_canaliculata_contig83_22081_1) or (P_canaliculata_contig20_10055_1) or (P_canaliculata_contig169226_8431_1)
2. S-(2-Hydroxyacyl)glutathione hydrolase (GLYOXII-RXN)
   (R)-S-lactoylglutathione + H2O → H+ + glutathione + (R)-lactate  (cytosol)
   Genes: (P_canaliculata_contig8279_22044_1) or (P_canaliculata_contig17267_8754_1) or (P_canaliculata_contig128_3632_1) or (P_canaliculata_contig142797_5490_1)

ipsdienol biosynthesis
1. prenyltransferase (GPPSYN-RXN)
   prenyl diphosphate + 3-methylbut-3-en-1-yl diphosphate → geranyl diphosphate + diphosphate  (cytosol)
   Genes: (P_canaliculata_contig19262_9691_1) or (P_canaliculata_contig28992_13184_1) or (P_canaliculata_contig7032_20519_1) or (P_canaliculata_contig154_6770_1) or (P_canaliculata_contig31640_13932_1) or (P_canaliculata_contig18913_9532_1) or (P_canaliculata_contig28352_13027_1) or (P_canaliculata_contig6590_19988_1) or (P_canaliculata_contig51597_17973_1) or (P_canaliculata_contig32669_14157_1) or (P_canaliculata_contig90062_22929_1) or (P_canaliculata_contig21930_10802_1 and P_canaliculata_contig114061_1812_1) or (P_canaliculata_contig15617_6999_1) or (P_canaliculata_contig22796_11107_1) or (P_canaliculata_contig23641_11420_1) or (P_canaliculata_contig6462_19852_1) or (P_canaliculata_contig9327_23335_1) or (P_canaliculata_contig14395_5635_1) or (P_canaliculata_contig16650_8126_1) or (P_canaliculata_contig1413_5314_1) or (P_canaliculata_contig21930_10802_1) or (P_canaliculata_contig540_18311_1 and P_canaliculata_contig18913_9532_1) or (P_canaliculata_contig31640_13932_1 and P_canaliculata_contig2779_12802_1) or (P_canaliculata_contig74454_21036_1 and P_canaliculata_contig239_11510_1) or (P_canaliculata_contig1413_5314_1 and P_canaliculata_contig22796_11107_1) or (P_canaliculata_contig18775_9452_1) or (P_canaliculata_contig48728_17476_1) or (P_canaliculata_contig26579_12417_1 and P_canaliculata_contig65047_19898_1 and P_canaliculata_contig38721_15525_1 and P_canaliculata_contig78063_21499_1) or (P_canaliculata_contig250_11928_1 and P_canaliculata_contig6590_19988_1) or (P_canaliculata_contig1500_6298_1) or (P_canaliculata_contig725_20807_1) or (P_canaliculata_contig219_10781_1 and P_canaliculata_contig7032_20519_1) or (P_canaliculata_contig10305_439_1) or (P_canaliculata_contig40668_15913_1) or (P_canaliculata_contig138186_4895_1) or (P_canaliculata_contig8726_22567_1)

(3R)-linalool biosynthesis
1. prenyltransferase (GPPSYN-RXN)
   prenyl diphosphate + 3-methylbut-3-en-1-yl diphosphate → geranyl diphosphate + diphosphate  (cytosol)
   Genes: (P_canaliculata_contig19262_9691_1) or (P_canaliculata_contig28992_13184_1) or (P_canaliculata_contig7032_20519_1) or (P_canaliculata_contig154_6770_1) or (P_canaliculata_contig31640_13932_1) or (P_canaliculata_contig18913_9532_1) or (P_canaliculata_contig28352_13027_1) or (P_canaliculata_contig6590_19988_1) or (P_canaliculata_contig51597_17973_1) or (P_canaliculata_contig32669_14157_1) or (P_canaliculata_contig90062_22929_1) or (P_canaliculata_contig21930_10802_1 and P_canaliculata_contig114061_1812_1) or (P_canaliculata_contig15617_6999_1) or (P_canaliculata_contig22796_11107_1) or (P_canaliculata_contig23641_11420_1) or (P_canaliculata_contig6462_19852_1) or (P_canaliculata_contig9327_23335_1) or (P_canaliculata_contig14395_5635_1) or (P_canaliculata_contig16650_8126_1) or (P_canaliculata_contig1413_5314_1) or (P_canaliculata_contig21930_10802_1) or (P_canaliculata_contig540_18311_1 and P_canaliculata_contig18913_9532_1) or (P_canaliculata_contig31640_13932_1 and P_canaliculata_contig2779_12802_1) or (P_canaliculata_contig74454_21036_1 and P_canaliculata_contig239_11510_1) or (P_canaliculata_contig1413_5314_1 and P_canaliculata_contig22796_11107_1) or (P_canaliculata_contig18775_9452_1) or (P_canaliculata_contig48728_17476_1) or (P_canaliculata_contig26579_12417_1 and P_canaliculata_contig65047_19898_1 and P_canaliculata_contig38721_15525_1 and P_canaliculata_contig78063_21499_1) or (P_canaliculata_contig250_11928_1 and P_canaliculata_contig6590_19988_1) or (P_canaliculata_contig1500_6298_1) or (P_canaliculata_contig725_20807_1) or (P_canaliculata_contig219_10781_1 and P_canaliculata_contig7032_20519_1) or (P_canaliculata_contig10305_439_1) or (P_canaliculata_contig40668_15913_1) or (P_canaliculata_contig138186_4895_1) or (P_canaliculata_contig8726_22567_1)

viridicatumtoxin biosynthesis
1. prenyltransferase (GPPSYN-RXN)
   prenyl diphosphate + 3-methylbut-3-en-1-yl diphosphate → geranyl diphosphate + diphosphate  (cytosol)
   Genes: (P_canaliculata_contig19262_9691_1) or (P_canaliculata_contig28992_13184_1) or (P_canaliculata_contig7032_20519_1) or (P_canaliculata_contig154_6770_1) or (P_canaliculata_contig31640_13932_1) or (P_canaliculata_contig18913_9532_1) or (P_canaliculata_contig28352_13027_1) or (P_canaliculata_contig6590_19988_1) or (P_canaliculata_contig51597_17973_1) or (P_canaliculata_contig32669_14157_1) or (P_canaliculata_contig90062_22929_1) or (P_canaliculata_contig21930_10802_1 and P_canaliculata_contig114061_1812_1) or (P_canaliculata_contig15617_6999_1) or (P_canaliculata_contig22796_11107_1) or (P_canaliculata_contig23641_11420_1) or (P_canaliculata_contig6462_19852_1) or (P_canaliculata_contig9327_23335_1) or (P_canaliculata_contig14395_5635_1) or (P_canaliculata_contig16650_8126_1) or (P_canaliculata_contig1413_5314_1) or (P_canaliculata_contig21930_10802_1) or (P_canaliculata_contig540_18311_1 and P_canaliculata_contig18913_9532_1) or (P_canaliculata_contig31640_13932_1 and P_canaliculata_contig2779_12802_1) or (P_canaliculata_contig74454_21036_1 and P_canaliculata_contig239_11510_1) or (P_canaliculata_contig1413_5314_1 and P_canaliculata_contig22796_11107_1) or (P_canaliculata_contig18775_9452_1) or (P_canaliculata_contig48728_17476_1) or (P_canaliculata_contig26579_12417_1 and P_canaliculata_contig65047_19898_1 and P_canaliculata_contig38721_15525_1 and P_canaliculata_contig78063_21499_1) or (P_canaliculata_contig250_11928_1 and P_canaliculata_contig6590_19988_1) or (P_canaliculata_contig1500_6298_1) or (P_canaliculata_contig725_20807_1) or (P_canaliculata_contig219_10781_1 and P_canaliculata_contig7032_20519_1) or (P_canaliculata_contig10305_439_1) or (P_canaliculata_contig40668_15913_1) or (P_canaliculata_contig138186_4895_1) or (P_canaliculata_contig8726_22567_1)

geranyl diphosphate biosynthesis
1. prenyltransferase (GPPSYN-RXN)
   prenyl diphosphate + 3-methylbut-3-en-1-yl diphosphate → geranyl diphosphate + diphosphate  (cytosol)
   Genes: (P_canaliculata_contig19262_9691_1) or (P_canaliculata_contig28992_13184_1) or (P_canaliculata_contig7032_20519_1) or (P_canaliculata_contig154_6770_1) or (P_canaliculata_contig31640_13932_1) or (P_canaliculata_contig18913_9532_1) or (P_canaliculata_contig28352_13027_1) or (P_canaliculata_contig6590_19988_1) or (P_canaliculata_contig51597_17973_1) or (P_canaliculata_contig32669_14157_1) or (P_canaliculata_contig90062_22929_1) or (P_canaliculata_contig21930_10802_1 and P_canaliculata_contig114061_1812_1) or (P_canaliculata_contig15617_6999_1) or (P_canaliculata_contig22796_11107_1) or (P_canaliculata_contig23641_11420_1) or (P_canaliculata_contig6462_19852_1) or (P_canaliculata_contig9327_23335_1) or (P_canaliculata_contig14395_5635_1) or (P_canaliculata_contig16650_8126_1) or (P_canaliculata_contig1413_5314_1) or (P_canaliculata_contig21930_10802_1) or (P_canaliculata_contig540_18311_1 and P_canaliculata_contig18913_9532_1) or (P_canaliculata_contig31640_13932_1 and P_canaliculata_contig2779_12802_1) or (P_canaliculata_contig74454_21036_1 and P_canaliculata_contig239_11510_1) or (P_canaliculata_contig1413_5314_1 and P_canaliculata_contig22796_11107_1) or (P_canaliculata_contig18775_9452_1) or (P_canaliculata_contig48728_17476_1) or (P_canaliculata_contig26579_12417_1 and P_canaliculata_contig65047_19898_1 and P_canaliculata_contig38721_15525_1 and P_canaliculata_contig78063_21499_1) or (P_canaliculata_contig250_11928_1 and P_canaliculata_contig6590_19988_1) or (P_canaliculata_contig1500_6298_1) or (P_canaliculata_contig725_20807_1) or (P_canaliculata_contig219_10781_1 and P_canaliculata_contig7032_20519_1) or (P_canaliculata_contig10305_439_1) or (P_canaliculata_contig40668_15913_1) or (P_canaliculata_contig138186_4895_1) or (P_canaliculata_contig8726_22567_1)

linalool biosynthesis I
1. prenyltransferase (GPPSYN-RXN)
   prenyl diphosphate + 3-methylbut-3-en-1-yl diphosphate → geranyl diphosphate + diphosphate  (cytosol)
   Genes: (P_canaliculata_contig19262_9691_1) or (P_canaliculata_contig28992_13184_1) or (P_canaliculata_contig7032_20519_1) or (P_canaliculata_contig154_6770_1) or (P_canaliculata_contig31640_13932_1) or (P_canaliculata_contig18913_9532_1) or (P_canaliculata_contig28352_13027_1) or (P_canaliculata_contig6590_19988_1) or (P_canaliculata_contig51597_17973_1) or (P_canaliculata_contig32669_14157_1) or (P_canaliculata_contig90062_22929_1) or (P_canaliculata_contig21930_10802_1 and P_canaliculata_contig114061_1812_1) or (P_canaliculata_contig15617_6999_1) or (P_canaliculata_contig22796_11107_1) or (P_canaliculata_contig23641_11420_1) or (P_canaliculata_contig6462_19852_1) or (P_canaliculata_contig9327_23335_1) or (P_canaliculata_contig14395_5635_1) or (P_canaliculata_contig16650_8126_1) or (P_canaliculata_contig1413_5314_1) or (P_canaliculata_contig21930_10802_1) or (P_canaliculata_contig540_18311_1 and P_canaliculata_contig18913_9532_1) or (P_canaliculata_contig31640_13932_1 and P_canaliculata_contig2779_12802_1) or (P_canaliculata_contig74454_21036_1 and P_canaliculata_contig239_11510_1) or (P_canaliculata_contig1413_5314_1 and P_canaliculata_contig22796_11107_1) or (P_canaliculata_contig18775_9452_1) or (P_canaliculata_contig48728_17476_1) or (P_canaliculata_contig26579_12417_1 and P_canaliculata_contig65047_19898_1 and P_canaliculata_contig38721_15525_1 and P_canaliculata_contig78063_21499_1) or (P_canaliculata_contig250_11928_1 and P_canaliculata_contig6590_19988_1) or (P_canaliculata_contig1500_6298_1) or (P_canaliculata_contig725_20807_1) or (P_canaliculata_contig219_10781_1 and P_canaliculata_contig7032_20519_1) or (P_canaliculata_contig10305_439_1) or (P_canaliculata_contig40668_15913_1) or (P_canaliculata_contig138186_4895_1) or (P_canaliculata_contig8726_22567_1)

(3S)-linalool biosynthesis
1. prenyltransferase (GPPSYN-RXN)
   prenyl diphosphate + 3-methylbut-3-en-1-yl diphosphate → geranyl diphosphate + diphosphate  (cytosol)
   Genes: (P_canaliculata_contig19262_9691_1) or (P_canaliculata_contig28992_13184_1) or (P_canaliculata_contig7032_20519_1) or (P_canaliculata_contig154_6770_1) or (P_canaliculata_contig31640_13932_1) or (P_canaliculata_contig18913_9532_1) or (P_canaliculata_contig28352_13027_1) or (P_canaliculata_contig6590_19988_1) or (P_canaliculata_contig51597_17973_1) or (P_canaliculata_contig32669_14157_1) or (P_canaliculata_contig90062_22929_1) or (P_canaliculata_contig21930_10802_1 and P_canaliculata_contig114061_1812_1) or (P_canaliculata_contig15617_6999_1) or (P_canaliculata_contig22796_11107_1) or (P_canaliculata_contig23641_11420_1) or (P_canaliculata_contig6462_19852_1) or (P_canaliculata_contig9327_23335_1) or (P_canaliculata_contig14395_5635_1) or (P_canaliculata_contig16650_8126_1) or (P_canaliculata_contig1413_5314_1) or (P_canaliculata_contig21930_10802_1) or (P_canaliculata_contig540_18311_1 and P_canaliculata_contig18913_9532_1) or (P_canaliculata_contig31640_13932_1 and P_canaliculata_contig2779_12802_1) or (P_canaliculata_contig74454_21036_1 and P_canaliculata_contig239_11510_1) or (P_canaliculata_contig1413_5314_1 and P_canaliculata_contig22796_11107_1) or (P_canaliculata_contig18775_9452_1) or (P_canaliculata_contig48728_17476_1) or (P_canaliculata_contig26579_12417_1 and P_canaliculata_contig65047_19898_1 and P_canaliculata_contig38721_15525_1 and P_canaliculata_contig78063_21499_1) or (P_canaliculata_contig250_11928_1 and P_canaliculata_contig6590_19988_1) or (P_canaliculata_contig1500_6298_1) or (P_canaliculata_contig725_20807_1) or (P_canaliculata_contig219_10781_1 and P_canaliculata_contig7032_20519_1) or (P_canaliculata_contig10305_439_1) or (P_canaliculata_contig40668_15913_1) or (P_canaliculata_contig138186_4895_1) or (P_canaliculata_contig8726_22567_1)

tetrahydromonapterin biosynthesis
1. GTP 7,8-8,9-dihydrolase (GTP-CYCLOHYDRO-I-RXN)
   GTP + H2O → H+ + formate + 7,8-dihydroneopterin 3'-triphosphate  (cytosol)
   Genes: (P_canaliculata_contig150684_6376_1) or (P_canaliculata_contig2065_10302_1)

L-arginine degradation X (arginine monooxygenase pathway)
1. 4-Guanidinobutanamide amidohydrolase (GUANIDINOBUTANAMIDE-NH3-RXN)
   4-guanidinobutyramide + H2O → ammonium + 4-guanidinobutanoate  (cytosol)
   Genes: (P_canaliculata_contig58815_19046_1) or (P_canaliculata_contig23161_11267_1 and P_canaliculata_contig6993_20464_1 and P_canaliculata_contig11655_2143_1) or (P_canaliculata_contig10646_863_1) or (P_canaliculata_contig907_23016_1)

guanine and guanosine salvage II
1. guanosine hydrolase (RXN0-366)
   guanosine + H2O → D-ribofuranose + guanine  (cytosol)
   Genes: (P_canaliculata_contig63180_19689_1) or (P_canaliculata_contig4466_16744_1) or (P_canaliculata_contig48324_17416_1) or (P_canaliculata_contig2_10007_1) or (P_canaliculata_contig1600_7447_1 and P_canaliculata_contig48324_17416_1) or (P_canaliculata_contig65197_19922_1)
2. GMP:pyrophosphate phosphoribosyltransferase (GUANPRIBOSYLTRAN-RXN)
   guanine + 5-phospho-α-D-ribose 1-diphosphate → GMP + diphosphate  (cytosol)
   Genes: (P_canaliculata_contig20436_10234_1) or (P_canaliculata_contig39323_15630_1)

guanine and guanosine salvage
1. guanosine:orthophosphate ribosyltransferase (RXN0-5199)
   guanosine + phosphate ⇌ guanine + α-D-ribose-1-phosphate  (cytosol)
   Genes: (P_canaliculata_contig2_10007_1) or (P_canaliculata_contig20_10045_1)
2. GMP:pyrophosphate phosphoribosyltransferase (GUANPRIBOSYLTRAN-RXN)
   guanine + 5-phospho-α-D-ribose 1-diphosphate → GMP + diphosphate  (cytosol)
   Genes: (P_canaliculata_contig20436_10234_1) or (P_canaliculata_contig39323_15630_1)

6-hydroxymethyl-dihydropterin diphosphate biosynthesis II (Methanocaldococcus)
1. 2-Amino-4-hydroxy-6-(D-erythro-1,2,3-trihydroxypropyl)-7,8- (H2NEOPTERINALDOL-RXN)
   D-erythro-7,8-dihydroneopterin → glycolaldehyde + 6-(hydroxymethyl)-7,8-dihydropterin  (cytosol)
   Genes: (P_canaliculata_contig9761_23860_1) or (P_canaliculata_contig141645_5357_1) or (P_canaliculata_contig6_19221_1)
2. ATP:2-amino-4-hydroxy-6-hydroxymethyl-7,8-dihydropteridine (H2PTERIDINEPYROPHOSPHOKIN-RXN)
   6-(hydroxymethyl)-7,8-dihydropterin + ATP → H+ + (7,8-dihydropterin-6-yl)methyl diphosphate + AMP  (cytosol)
   Genes: (P_canaliculata_contig9761_23860_1) or (P_canaliculata_contig141645_5357_1) or (P_canaliculata_contig6_19221_1)

tetrahydromethanopterin biosynthesis
1. 2-Amino-4-hydroxy-6-(D-erythro-1,2,3-trihydroxypropyl)-7,8- (H2NEOPTERINALDOL-RXN)
   D-erythro-7,8-dihydroneopterin → glycolaldehyde + 6-(hydroxymethyl)-7,8-dihydropterin  (cytosol)
   Genes: (P_canaliculata_contig9761_23860_1) or (P_canaliculata_contig141645_5357_1) or (P_canaliculata_contig6_19221_1)
2. RXN-15733
   6-[1-hydroxyethyl]-7-methyl-7,8-dihydropterin + ATP → AMP + [1-(2-amino-7-methyl-4-oxo-7,8-dihydro-3H-pteridin-6-yl)]ethyl diphosphate + H+  (cytosol)
   Genes: (P_canaliculata_contig9761_23860_1) or (P_canaliculata_contig141645_5357_1) or (P_canaliculata_contig6_19221_1)

6-hydroxymethyl-dihydropterin diphosphate biosynthesis V (Pyrococcus)
1. ATP:2-amino-4-hydroxy-6-hydroxymethyl-7,8-dihydropteridine (H2PTERIDINEPYROPHOSPHOKIN-RXN)
   6-(hydroxymethyl)-7,8-dihydropterin + ATP → H+ + (7,8-dihydropterin-6-yl)methyl diphosphate + AMP  (cytosol)
   Genes: (P_canaliculata_contig9761_23860_1) or (P_canaliculata_contig141645_5357_1) or (P_canaliculata_contig6_19221_1)

tetrahydrofolate biosynthesis II
1. 2-Amino-4-hydroxy-6-hydroxymethyl-7,8-dihydropteridine- (H2PTEROATESYNTH-RXN)
   (7,8-dihydropterin-6-yl)methyl diphosphate + 4-aminobenzoate → 7,8-dihydropteroate + diphosphate  (cytosol)
   Genes: (P_canaliculata_contig9761_23860_1) or (P_canaliculata_contig141645_5357_1) or (P_canaliculata_contig6_19221_1)
2. RXN2DNV-43
   L-glutamate + tetrahydropteroate + ATP → 5,6,7,8-tetrahydrofolate + phosphate + ADP + H+  (cytosol)
   Genes: (P_canaliculata_contig1138_1768_1) or (P_canaliculata_contig71_20620_1) or (P_canaliculata_contig4474_16775_1) or (P_canaliculata_contig71_20620_1 and P_canaliculata_contig4474_16775_1) or (P_canaliculata_contig77733_21439_1)

heme a biosynthesis
1. heme o biosynthesis (HEMEOSYN-RXN)
   (2E,6E)-farnesyl diphosphate + H2O + protoheme → ferroheme o + diphosphate  (cytosol)
   Genes: (P_canaliculata_contig154_6770_1) or (P_canaliculata_contig29_13188_1)

acyl carrier protein activation
1. holo-[acyl-carrier-protein] synthase (HOLO-ACP-SYNTH-RXN)
   all apo-acyl carrier proteins + CoA → adenosine 3',5'-bisphosphate + H+ + all holo-acyl carrier proteins  (cytosol)
   Genes: (P_canaliculata_contig110_1290_1) or (P_canaliculata_contig10115_203_1 and P_canaliculata_contig16881_8379_1) or (P_canaliculata_contig149503_6239_1 and P_canaliculata_contig131744_4108_1) or (P_canaliculata_contig12_2593_1) or (P_canaliculata_contig15994_7425_1) or (P_canaliculata_contig16881_8379_1) or (P_canaliculata_contig110_1290_1 and P_canaliculata_contig10115_203_1 and P_canaliculata_contig16881_8379_1)

acyl carrier protein metabolism
1. holo-[acyl-carrier-protein] synthase (HOLO-ACP-SYNTH-RXN)
   all apo-acyl carrier proteins + CoA → adenosine 3',5'-bisphosphate + H+ + all holo-acyl carrier proteins  (cytosol)
   Genes: (P_canaliculata_contig110_1290_1) or (P_canaliculata_contig10115_203_1 and P_canaliculata_contig16881_8379_1) or (P_canaliculata_contig149503_6239_1 and P_canaliculata_contig131744_4108_1) or (P_canaliculata_contig12_2593_1) or (P_canaliculata_contig15994_7425_1) or (P_canaliculata_contig16881_8379_1) or (P_canaliculata_contig110_1290_1 and P_canaliculata_contig10115_203_1 and P_canaliculata_contig16881_8379_1)

cytochrome c biogenesis (system III type)
1. cytochrome c heme-lyase (HOLOCYTOCHROME-C-SYNTHASE-RXN)
   protoheme + an apo-[c-type cytochrome] with reduced L-cysteine residues → a c-type cytochrome  (cytosol)
   Genes: (P_canaliculata_contig2875_13119_1) or (P_canaliculata_contig10612_818_1) or (P_canaliculata_contig42311_16283_1 and P_canaliculata_contig2875_13119_1)

cytochrome c biogenesis (system II type)
1. cytochrome c heme-lyase (HOLOCYTOCHROME-C-SYNTHASE-RXN)
   protoheme + an apo-[c-type cytochrome] with reduced L-cysteine residues → a c-type cytochrome  (cytosol)
   Genes: (P_canaliculata_contig2875_13119_1) or (P_canaliculata_contig10612_818_1) or (P_canaliculata_contig42311_16283_1 and P_canaliculata_contig2875_13119_1)

L-methionine biosynthesis III
1. 5-methyltetrahydropteroyltri-L-glutamate:L-homocysteine S-methyltransferase (HOMOCYSMET-RXN)
   5-methyltetrahydropteroyl tri-L-glutamate + L-homocysteine → tetrahydropteroyl tri-L-glutamate + L-methionine  (cytosol)
   Genes: (P_canaliculata_contig18445_9309_1) or (P_canaliculata_contig18445_9309_1 and P_canaliculata_contig239_11516_1) or (P_canaliculata_contig18262_9242_1)
2. methionine synthase (HOMOCYSMETB12-RXN)
   a 5-methyltetrahydrofolate + L-homocysteine → L-methionine + a tetrahydrofolate  (cytosol)
   Genes: (P_canaliculata_contig18445_9309_1) or (P_canaliculata_contig18262_9242_1) or (P_canaliculata_contig239_11516_1)

L-threonine biosynthesis
1. ATP:L-homoserine O-phosphotransferase (HOMOSERKIN-RXN)
   L-homoserine + ATP → O-phospho-L-homoserine + ADP + H+  (cytosol)
   Genes: (P_canaliculata_contig207_10342_1 and P_canaliculata_contig4193_16194_1 and P_canaliculata_contig207_10336_1) or (P_canaliculata_contig11965_2533_1) or (P_canaliculata_contig31557_13905_1) or (P_canaliculata_contig31557_13905_1 and P_canaliculata_contig207_10342_1 and P_canaliculata_contig4193_16194_1 and P_canaliculata_contig207_10336_1) or (P_canaliculata_contig19790_9920_1 and P_canaliculata_contig49997_17666_1) or (P_canaliculata_contig106485_867_1)
2. O-Phospho-L-homoserine phospho-lyase (adding water) (THRESYN-RXN)
   O-phospho-L-homoserine + H2O → phosphate + L-threonine  (cytosol)
   Genes: (P_canaliculata_contig169569_8464_1 and P_canaliculata_contig157616_7169_1) or (P_canaliculata_contig443_16670_1)

hyaluronan degradation
1. glucuronoglycosaminoglycan lyase (HYALURONATE-LYASE-RXN)
   hyaluronan → 3-(4-deoxy-β-D-gluc-4-enuronosyl)-N-acetyl-D-glucosamine  (cytosol)
   Genes: P_canaliculata_contig144958_5737_1

hydrogen production III
1. hydrogenase (HYDROG-RXN)
   H2 + 2 an oxidized ferredoxin [iron-sulfur] cluster ⇌ 2 a reduced ferredoxin [iron-sulfur] cluster + 2 H+  (cytosol)
   Genes: P_canaliculata_contig2163_10689_1

L-glutamate degradation VII (to butanoate)
1. hydrogenase (HYDROG-RXN)
   H2 + 2 an oxidized ferredoxin [iron-sulfur] cluster ⇌ 2 a reduced ferredoxin [iron-sulfur] cluster + 2 H+  (cytosol)
   Genes: P_canaliculata_contig2163_10689_1
2. pyruvate oxidoreductase (PYRUFLAVREDUCT-RXN)
   pyruvate + CoA + 2 an oxidized ferredoxin [iron-sulfur] cluster ⇌ acetyl-CoA + CO2 + 2 a reduced ferredoxin [iron-sulfur] cluster + H+  (cytosol)
   Genes: P_canaliculata_contig1140_1800_1

hydrogen production VI
1. hydrogenase (HYDROG-RXN)
   H2 + 2 an oxidized ferredoxin [iron-sulfur] cluster ⇌ 2 a reduced ferredoxin [iron-sulfur] cluster + 2 H+  (cytosol)
   Genes: P_canaliculata_contig2163_10689_1

hydrogen production VIII
1. hydrogenase (HYDROG-RXN)
   H2 + 2 an oxidized ferredoxin [iron-sulfur] cluster ⇌ 2 a reduced ferredoxin [iron-sulfur] cluster + 2 H+  (cytosol)
   Genes: P_canaliculata_contig2163_10689_1

4-hydroxybenzoate biosynthesis I (eukaryotes)
1. 4-hydroxybenzaldehyde dehydrogenase (HYDROXYBENZALDEHYDE-OXIDATION-NAD-RXN)
   4-hydroxybenzaldehyde + NAD+ + H2O → 4-Hydroxybenzoate + NADH + 2 H+  (cytosol)
   Genes: P_canaliculata_contig116_2056_1
2. L-Tyrosine:2-oxoglutarate aminotransferase (TYROSINE-AMINOTRANSFERASE-RXN)
   L-tyrosine + 2-oxoglutarate ⇌ 3-(4-hydroxyphenyl)pyruvate + L-glutamate  (cytosol)
   Genes: (P_canaliculata_contig34373_14586_1) or (P_canaliculata_contig6908_20380_1) or (P_canaliculata_contig6870_20318_1) or (P_canaliculata_contig222_10893_1) or (P_canaliculata_contig876_22616_1) or (P_canaliculata_contig153824_6757_1) or (P_canaliculata_contig45259_16866_1 and P_canaliculata_contig716_20706_1) or (P_canaliculata_contig37_15166_1)

4-hydroxymandelate degradation
1. 4-hydroxybenzaldehyde dehydrogenase (HYDROXYBENZALDEHYDE-OXIDATION-NAD-RXN)
   4-hydroxybenzaldehyde + NAD+ + H2O → 4-Hydroxybenzoate + NADH + 2 H+  (cytosol)
   Genes: P_canaliculata_contig116_2056_1

4-hydroxybenzoate biosynthesis IV (plants)
1. 4-hydroxybenzaldehyde dehydrogenase (HYDROXYBENZALDEHYDE-OXIDATION-NAD-RXN)
   4-hydroxybenzaldehyde + NAD+ + H2O → 4-Hydroxybenzoate + NADH + 2 H+  (cytosol)
   Genes: P_canaliculata_contig116_2056_1

dhurrin degradation
1. 4-Hydroxymandelonitrile hydroxybenzaldehyde-lyase (HYDROXYMANDELONITRILE-LYASE-RXN)
   (S)-4-hydroxymandelonitrile → 4-hydroxybenzaldehyde + hydrogen cyanide  (cytosol)
   Genes: P_canaliculata_contig18924_9535_1

mevalonate degradation
1. (S)-3-Hydroxy-3-methylglutaryl-CoA acetoacetate-lyase (HYDROXYMETHYLGLUTARYL-COA-LYASE-RXN)
   (S)-3-hydroxy-3-methylglutaryl-CoA → acetoacetate + acetyl-CoA  (cytosol)
   Genes: (P_canaliculata_contig4834_17418_1 and P_canaliculata_contig17_8530_1) or (P_canaliculata_contig133_4247_1) or (P_canaliculata_contig4834_17418_1) or (P_canaliculata_contig12_2582_1)

salicylate biosynthesis I
1. Chorismate hydroxymutase (ISOCHORSYN-RXN)
   chorismate ⇌ isochorismate  (cytosol)
   Genes: (P_canaliculata_contig30623_13672_1) or (P_canaliculata_contig17528_8866_1) or (P_canaliculata_contig5_17682_1)
2. rxn04454 (RXN-1981)
   isochorismate → salicylate + pyruvate  (cytosol)
   Genes: P_canaliculata_contig105536_759_1

2,3-dihydroxybenzoate biosynthesis
1. Chorismate hydroxymutase (ISOCHORSYN-RXN)
   chorismate ⇌ isochorismate  (cytosol)
   Genes: (P_canaliculata_contig30623_13672_1) or (P_canaliculata_contig17528_8866_1) or (P_canaliculata_contig5_17682_1)

salicylate biosynthesis II
1. Chorismate hydroxymutase (ISOCHORSYN-RXN)
   chorismate ⇌ isochorismate  (cytosol)
   Genes: (P_canaliculata_contig30623_13672_1) or (P_canaliculata_contig17528_8866_1) or (P_canaliculata_contig5_17682_1)

Entner-Doudoroff shunt
1. 2-dehydro-3-deoxy-D-gluconate-6-phosphate (KDPGALDOL-RXN)
   2-dehydro-3-deoxy-D-gluconate 6-phosphate → D-glyceraldehyde 3-phosphate + pyruvate  (cytosol)
   Genes: P_canaliculata_contig2387_11497_1

D-glucosaminate degradation
1. 2-dehydro-3-deoxy-D-gluconate-6-phosphate (KDPGALDOL-RXN)
   2-dehydro-3-deoxy-D-gluconate 6-phosphate → D-glyceraldehyde 3-phosphate + pyruvate  (cytosol)
   Genes: P_canaliculata_contig2387_11497_1

L-tryptophan degradation I (via anthranilate)
1. L-Kynurenine hydrolase (KYNURENINASE-RXN)
   L-kynurenine + H2O → H+ + L-alanine + anthranilate  (cytosol)
   Genes: P_canaliculata_contig143_5520_1
2. D-tryptophan:oxygen 2,3-oxidoreductase (decyclizing) (RXN-8665)
   L-tryptophan + dioxygen → N-Formyl-L-kynurenine  (cytosol)
   Genes: (P_canaliculata_contig123432_3073_1) or (P_canaliculata_contig20818_10384_1)

3-hydroxy-4-methyl-anthranilate biosynthesis II
1. Kynurenine 3-monooxygenase (KYNURENINE-3-MONOOXYGENASE-RXN)
   L-kynurenine + dioxygen + NADPH + H+ → 3-hydroxy-L-kynurenine + H2O + NADP+  (cytosol)
   Genes: (P_canaliculata_contig20724_10350_1) or (P_canaliculata_contig29001_13206_1) or (P_canaliculata_contig4728_17253_1) or (P_canaliculata_contig6474_19867_1) or (P_canaliculata_contig8637_22479_1) or (P_canaliculata_contig569_18729_1) or (P_canaliculata_contig34153_14539_1) or (P_canaliculata_contig4160_16119_1)
2. D-tryptophan:oxygen 2,3-oxidoreductase (decyclizing) (RXN-8665)
   L-tryptophan + dioxygen → N-Formyl-L-kynurenine  (cytosol)
   Genes: (P_canaliculata_contig123432_3073_1) or (P_canaliculata_contig20818_10384_1)

3-hydroxy-4-methyl-anthranilate biosynthesis I
1. Kynurenine 3-monooxygenase (KYNURENINE-3-MONOOXYGENASE-RXN)
   L-kynurenine + dioxygen + NADPH + H+ → 3-hydroxy-L-kynurenine + H2O + NADP+  (cytosol)
   Genes: (P_canaliculata_contig20724_10350_1) or (P_canaliculata_contig29001_13206_1) or (P_canaliculata_contig4728_17253_1) or (P_canaliculata_contig6474_19867_1) or (P_canaliculata_contig8637_22479_1) or (P_canaliculata_contig569_18729_1) or (P_canaliculata_contig34153_14539_1) or (P_canaliculata_contig4160_16119_1)
2. D-tryptophan:oxygen 2,3-oxidoreductase (decyclizing) (RXN-8665)
   L-tryptophan + dioxygen → N-Formyl-L-kynurenine  (cytosol)
   Genes: (P_canaliculata_contig123432_3073_1) or (P_canaliculata_contig20818_10384_1)

L-arabinose degradation II
1. L-Arabitol:NAD+ 4-oxidoreductase (L-xylulose-forming) (L-ARABINITOL-4-DEHYDROGENASE-RXN)
   L-arabinitol + NAD+ ⇌ L-xylulose + NADH + H+  (cytosol)
   Genes: P_canaliculata_contig13366_4338_1
2. Xylitol:NADP+ 4-oxidoreductase (L-xylulose-forming) (L-XYLULOSE-REDUCTASE-RXN)
   xylitol + NADP+ ⇌ L-xylulose + NADPH + H+  (cytosol)
   Genes: P_canaliculata_contig16315_7743_1

methylglyoxal degradation V
1. (S)-lactate:ferricytochrome-c 2-oxidoreductase (L-LACTATE-DEHYDROGENASE-CYTOCHROME-RXN)
   (S)-lactate + 2 an oxidized c-type cytochrome → pyruvate + 2 a reduced c-type cytochrome + 2 H+  (cytosol)
   Genes: P_canaliculata_contig51_17861_1

lanosterol biosynthesis
1. (S)-2,3-Epoxysqualene mutase (cyclizing, lanosterol-forming) (LANOSTEROL-SYNTHASE-RXN)
   (3S)-2,3-epoxy-2,3-dihydrosqualene → lanosterol  (cytosol)
   Genes: P_canaliculata_contig42663_16333_1

superpathway of (Kdo)2-lipid A biosynthesis
1. Endotoxin Synthesis (lauroyl transferase) (LAUROYLACYLTRAN-RXN)
   a dodecanoyl-[acp] + α-Kdo-(2->4)-α-Kdo-(2->6)-lipid IVA (E. coli) → α-Kdo-(2->4)-α-Kdo-(2->6)-(lauroyl)-lipid IVA (E. coli) + a soluble [acyl-carrier protein]  (cytosol)
   Genes: (P_canaliculata_contig139568_5080_1 and P_canaliculata_contig134210_4394_1) or (P_canaliculata_contig147055_5943_1)

(Kdo)2-lipid A biosynthesis I
1. Endotoxin Synthesis (lauroyl transferase) (LAUROYLACYLTRAN-RXN)
   a dodecanoyl-[acp] + α-Kdo-(2->4)-α-Kdo-(2->6)-lipid IVA (E. coli) → α-Kdo-(2->4)-α-Kdo-(2->6)-(lauroyl)-lipid IVA (E. coli) + a soluble [acyl-carrier protein]  (cytosol)
   Genes: (P_canaliculata_contig139568_5080_1 and P_canaliculata_contig134210_4394_1) or (P_canaliculata_contig147055_5943_1)

leukotriene biosynthesis
1. (7E,9E,11Z,14Z)-(5S,6S)-5,6-Epoxyicosa-7,9,11,14-tetraenoate (LEUKOTRIENE-A4-HYDROLASE-RXN)
   leukotriene A4 + H2O → leukotriene B4  (cytosol)
   Genes: (P_canaliculata_contig7085_20601_1 and P_canaliculata_contig11534_1957_1) or (P_canaliculata_contig11534_1957_1) or (P_canaliculata_contig7085_20601_1)
2. LTD4 dipeptidase (RXN66-337)
   leukotriene D4 + H2O → glycine + leukotriene E4  (cytosol)
   Genes: (P_canaliculata_contig43983_16600_1) or (P_canaliculata_contig16538_7990_1)

divinyl ether biosynthesis II
1. Linoleate:oxygen 13-oxidoreductase (LIPOXYGENASE-RXN)
   dioxygen + linoleate → (13S)-HPODE  (cytosol)
   Genes: (P_canaliculata_contig25086_11966_1) or (P_canaliculata_contig4303_16433_1)

traumatin and (Z)-3-hexen-1-yl acetate biosynthesis
1. Linoleate:oxygen 13-oxidoreductase (LIPOXYGENASE-RXN)
   dioxygen + linoleate → (13S)-HPODE  (cytosol)
   Genes: (P_canaliculata_contig25086_11966_1) or (P_canaliculata_contig4303_16433_1)
2. rxn07659 (RXN-1321)
   dioxygen + α-linolenate → 13(S)-HPOTE  (cytosol)
   Genes: (P_canaliculata_contig25086_11966_1) or (P_canaliculata_contig4303_16433_1)

2,4,5-trichlorophenoxyacetate degradation
1. 3-oxoadipate:NAD+ oxidoreductase (MALEYLACETATE-REDUCTASE-RXN)
   2-maleylacetate + NAD(P)H + H+ → 3-oxoadipate + NAD(P)+  (cytosol)
   Genes: P_canaliculata_contig7956_21637_1

3-chlorocatechol degradation I (ortho)
1. 4-carboxymethylenebut-2-en-4-olide lactonohydrolase (RXN-9868)
   trans-dienelactone + H2O → H+ + 2-maleylacetate  (cytosol)
   Genes: (P_canaliculata_contig77884_21473_1 and P_canaliculata_contig27342_12666_1) or (P_canaliculata_contig13453_4433_1) or (P_canaliculata_contig58_18900_1) or (P_canaliculata_contig27342_12666_1)
2. 3-oxoadipate:NAD+ oxidoreductase (MALEYLACETATE-REDUCTASE-RXN)
   2-maleylacetate + NAD(P)H + H+ → 3-oxoadipate + NAD(P)+  (cytosol)
   Genes: P_canaliculata_contig7956_21637_1

4-nitrophenol degradation I
1. 3-oxoadipate:NAD+ oxidoreductase (MALEYLACETATE-REDUCTASE-RXN)
   2-maleylacetate + NAD(P)H + H+ → 3-oxoadipate + NAD(P)+  (cytosol)
   Genes: P_canaliculata_contig7956_21637_1

4-aminophenol degradation
1. 3-oxoadipate:NAD+ oxidoreductase (MALEYLACETATE-REDUCTASE-RXN)
   2-maleylacetate + NAD(P)H + H+ → 3-oxoadipate + NAD(P)+  (cytosol)
   Genes: P_canaliculata_contig7956_21637_1

resorcinol degradation
1. 3-oxoadipate:NAD+ oxidoreductase (MALEYLACETATE-REDUCTASE-RXN)
   2-maleylacetate + NAD(P)H + H+ → 3-oxoadipate + NAD(P)+  (cytosol)
   Genes: P_canaliculata_contig7956_21637_1

gamma-resorcylate degradation II
1. 3-oxoadipate:NAD+ oxidoreductase (MALEYLACETATE-REDUCTASE-RXN)
   2-maleylacetate + NAD(P)H + H+ → 3-oxoadipate + NAD(P)+  (cytosol)
   Genes: P_canaliculata_contig7956_21637_1

4-hydroxyacetophenone degradation
1. 3-oxoadipate:NAD+ oxidoreductase (MALEYLACETATE-REDUCTASE-RXN)
   2-maleylacetate + NAD(P)H + H+ → 3-oxoadipate + NAD(P)+  (cytosol)
   Genes: P_canaliculata_contig7956_21637_1
2. (4-hydroxyphenyl)ethan-1-one,NADPH:oxygen oxidoreductase (RXN-13129)
   4-hydroxyacetophenone + NADPH + dioxygen + H+ → 4-acetoxyphenol + NADP+ + H2O  (cytosol)
   Genes: P_canaliculata_contig125776_3375_1

4-nitrophenol degradation II
1. 3-oxoadipate:NAD+ oxidoreductase (MALEYLACETATE-REDUCTASE-RXN)
   2-maleylacetate + NAD(P)H + H+ → 3-oxoadipate + NAD(P)+  (cytosol)
   Genes: P_canaliculata_contig7956_21637_1

pinoresinol degradation
1. 3-oxoadipate:NAD+ oxidoreductase (MALEYLACETATE-REDUCTASE-RXN)
   2-maleylacetate + NAD(P)H + H+ → 3-oxoadipate + NAD(P)+  (cytosol)
   Genes: P_canaliculata_contig7956_21637_1

gamma-hexachlorocyclohexane degradation
1. 3-oxoadipate:NAD+ oxidoreductase (MALEYLACETATE-REDUCTASE-RXN)
   2-maleylacetate + NAD(P)H + H+ → 3-oxoadipate + NAD(P)+  (cytosol)
   Genes: P_canaliculata_contig7956_21637_1